Pathway: Protein export - Neisseria weixii
KEGG pathway nwx03060
Organism: Neisseria weixii (Prokaryotes > Bacteria > Betaproteobacteria > Neisseria)
Derived from the reference map by orthology, which does not show that the pathway is active here.
Class: Genetic Information Processing > Folding, sorting and degradation

The protein export is the active transport of proteins from the cytoplasm to the exterior of the cell, or to the periplasmic compartment in Gram-negative bacteria. The sec dependent pathway is the general protein export system that transports newly synthesized proteins into or across the cell membrane. The translocation channel is formed from a conserved trimeric membrane protein complex, called the Sec61/SecY complex. The twin-arginine translocation (Tat) pathway is another protein transport system that transports folded proteins in bacteria, archaea, and chloroplasts. Many Tat systems comprise three functionally different membrane proteins, TatA, TatB, and TatC, but TatA and TatE seem to have overlapping functions, with TatA having by far the more important role.

## Genes
CGZ65_01085: preprotein translocase subunit SecY [K03076]
secE (CGZ65_00905): preprotein translocase subunit SecE [K03073]
CGZ65_01860: preprotein translocase subunit SecG [K03075]
secD (CGZ65_09850): protein translocase subunit SecD [K03072]
secF (CGZ65_09845): protein translocase subunit SecF [K03074]
yajC (CGZ65_09855): preprotein translocase subunit YajC [K03210]
CGZ65_01990: membrane protein insertase YidC [K03217]
CGZ65_02315: preprotein translocase subunit SecA [K03070; EC 7.4.2.8]
CGZ65_10760: protein-export chaperone SecB [K03071]
ffs (CGZ65_08420): signal recognition particle sRNA small type [K01983]
CGZ65_01560: arsenic-transporting ATPase [K01551; EC 7.3.2.7, 7.3.-.-]
CGZ65_11070: twin-arginine translocase subunit TatA [K03116]
tatB (CGZ65_11075): twin-arginine translocase subunit TatB [K03117]
tatC (CGZ65_11080): twin-arginine translocase subunit TatC [K03118]
